Glycolate and Glyoxylate Degradation II (PW556875)

Organism: Helicobacter cinaedi CCUG 18818 = ATCC BAA-847
Category: Metabolic
Propagated by homology from PW002021

Summary
Oxaloglycolate (2-Hydroxy-3-oxosuccinate) interacts with a tartrate dehydrogenase resulting in a L-tartrate. L-tartrate then interacts with tartrate dehydrogenase resulting in a Oxaloacetate. Oxaloacetate and acetyl-coa interact to result in a citrate which is processed by a aconitate hydratase resulting in a cis-Aconitate and further more into a isocitrate which will eventually be procressed into a glyoxylic acid. Glyoxylic acid can either be metabolized into L-malic acid by a reaction with acetyl-CoA and Water through a malate synthase G which also releases hydrogen ion and Coenzyme A. L-malic acid is then incorporated into the TCA cycle. Glyoxylic acid can also be metabolized by glyoxylate carboligase, releasing a carbon dioxide and tartronate semialdehyde. The latter compound is then reduced by an NADH driven tartronate semialdehyde reductase 2 resulting in glyceric acid. Glyceric acid is phosphorylated by a glycerate kinase 2 resulting in a 3-phosphoglyceric acid. This compound is then integrated into various other pathways: cysteine biosynthesis, serine biosynthesis and glycolysis and pyruvate dehydrogenase.

Reactions among these elements
1. Oxalacetic acid + Water + Acetyl-CoA => Citric acid + Coenzyme A + Hydrogen Ion; enzyme: citrate synthase
2. Oxalacetic acid => Citric acid

Proteins
2-methylisocitrate lyase; 3-isopropylmalate dehydratase large subunit; Citrate synthase; Fumarate hydratase; 3-isopropylmalate dehydrogenase; Pyruvate dehydrogenase

Genes in the diagram
leuC

Compounds and other labels in the diagram
2-Hydroxy-3-oxosuccinate; 3-isopropylmalate dehydrogenase ; 3-Phosphoglyceric acid; Acetyl-CoA; Adenosine diphosphate; Adenosine triphosphate; Carbon dioxide; cis-Aconitic acid; Citric acid; Coenzyme A; Glyceric acid; Glyoxylic acid; Hydrogen Ion; Isocitric acid; L-Malic acid; Magnesium; NAD; NADH; Oxalacetic acid; Prephenate; Protein; Succinic acid; Tartaric acid; Tartronate semialdehyde; Water